# Protein export - Wenzhouxiangella marina
KEGG pathway wma03060
Organism: Wenzhouxiangella marina (Prokaryotes > Bacteria > other Gammaproteobacteria > Wenzhouxiangella)
Genes are placed on KEGG's reference pathway by orthology. The organism may not use every step.
Only part of this genome's gene assignments is listed here.
Class: Genetic Information Processing > Folding, sorting and degradation

[Genes]
* WM2015_2357: Protein translocase subunit SecA [K03070; EC 7.4.2.8]
* WM2015_1602: Protein-export protein SecB [K03071]
* WM2015_2309: hypothetical protein [K03073]
* WM2015_598: hypothetical protein [K03075]
* WM2015_2269: Protein translocase subunit SecY [K03076]
* WM2015_2075: Signal peptidase I [K03100; EC 3.4.21.89]
* WM2015_2316: Lipoprotein signal peptidase [K03101; EC 3.4.23.36]
* WM2015_2065: Signal recognition particle protein [K03106; EC 3.6.5.4]
* WM2015_1636: Signal recognition particle receptor FtsY [K03110]
* WM2015_2118: preprotein translocase subunit YidC [K03210]
* WM2015_3065: hypothetical protein [K03217]
